One subsystem of KBase model GCF_000013865.1, a genome-scale metabolic model of Polaromonas sp. JS666: 6 reactions and 13 genes.
The model file names no subsystems; reactions are grouped by the subsystem or pathway that their identifiers have in BiGG, VMH, KEGG or MetaCyc, so a group may be only a fragment of its pathway.

1. gamma-L-Glutamyl-L-cysteine:glycine ligase (ADP-forming), EC 6.3.2.3
   ATP + Glycine + gamma-Glutamylcysteine → ADP + Phosphate + GSH + H+  (cytosol)
   Genes: BPRO_RS22710

2. Glutathione:hydrogen-peroxide oxidoreductase, EC 1.11.1.9
   H2O2 + 2 GSH → 2 H2O + Oxidized glutathione  (cytosol)
   Genes: BPRO_RS23310 and BPRO_RS00955

3. glutathione:NADP+ oxidoreductase, EC 1.6.4.2, 1.8.1.7
   NADP + 2 GSH ⇌ NADPH + H+ + Oxidized glutathione  (cytosol)
   Genes: BPRO_RS03160

4. glutathione gamma-glutamylaminopeptidase, EC 2.3.2.2, 3.4.19.13
   H2O + GSH ⇌ L-Glutamate + Cys-Gly  (cytosol)
   Genes: BPRO_RS15455 and BPRO_RS09055 and BPRO_RS19370

5. L-Glutamate:L-cysteine gamma-ligase (ADP-forming), EC 6.3.2.2
   ATP + L-Glutamate + L-Cysteine → ADP + Phosphate + H+ + gamma-Glutamylcysteine  (cytosol)
   Genes: BPRO_RS16985

6. L-cysteinylglycine dipeptidase, EC 3.4.11.1, 3.4.11.2, 3.4.11.23
   H2O + Cys-Gly ⇌ Glycine + L-Cysteine  (cytosol)
   Genes: BPRO_RS12845 or BPRO_RS11960 or BPRO_RS28100 or BPRO_RS07885 or BPRO_RS00710 or BPRO_RS00710

Subsystem: Glutathione metabolism